Thiamine diphosphate biosynthesis in Candidatus Thiodiazotropha endolucinida

Class: Cofactor biosynthesis. Proteins placed by automatic annotation (unreviewed entries).

Sub-pathway: thiamine phosphate from 4-amino-2-methyl-5-diphosphomethylpyrimidine and 4-methyl-5-(2-phosphoethyl)-thiazole
Step 1 of 1: thiamine phosphate synthase (EC 2.5.1.3). Genes: thiE (CODIS_06660, A0A7Z0VNV7)
  4-methyl-5-(2-phosphooxyethyl)-thiazole + 4-amino-2-methyl-5-(diphosphooxymethyl)pyrimidine + H(+) = thiamine phosphate + diphosphate [RHEA:22328]
  2-(2-carboxy-4-methylthiazol-5-yl)ethyl phosphate + 4-amino-2-methyl-5-(diphosphooxymethyl)pyrimidine + 2 H(+) = thiamine phosphate + CO2 + diphosphate [RHEA:47848]
  2-[(2R,5Z)-2-carboxy-4-methylthiazol-5(2H)-ylidene]ethyl phosphate + 4-amino-2-methyl-5-(diphosphooxymethyl)pyrimidine + 2 H(+) = thiamine phosphate + CO2 + diphosphate [RHEA:47844]

Sub-pathway: thiamine diphosphate from thiamine phosphate
Step 1 of 1: thiamine-phosphate kinase (EC 2.7.4.16). Genes: thiL (CODIS_08110, A0A7Z1AH40)
  thiamine phosphate + ATP = thiamine diphosphate + ADP [RHEA:15913]

Not placed at a step:
Member: phosphomethylpyrimidine synthase (EC 4.1.99.17). Genes: thiC (CODIS_07720, A0A7Z0VP28)
  5-amino-1-(5-phospho-beta-D-ribosyl)imidazole + S-adenosyl-L-methionine = 4-amino-2-methyl-5-(phosphooxymethyl)pyrimidine + CO + 5'-deoxyadenosine + formate + L-methionine + 3 H(+) [RHEA:24840]
Member: thiazole synthase (EC 2.8.1.10). Genes: thiG (CODIS_39240, A0A7Z1ADZ6)
  [ThiS sulfur-carrier protein]-C-terminal-Gly-aminoethanethioate + 2-iminoacetate + 1-deoxy-D-xylulose 5-phosphate = [ThiS sulfur-carrier protein]-C-terminal Gly-Gly + 2-[(2R,5Z)-2-carboxy-4-methylthiazol-5(2H)-ylidene]ethyl phosphate + 2 H2O + H(+) [RHEA:26297]
Other members. Genes: hcnC (CODIS_15670, A0A7Z0VM79), thiD (CODIS_06650, A0A7Z1AGY7)
